# Vesicle trafficking > retrograde trafficking > vesicle tethering > DSL1 tethering complex > component *(MIP2)

Organism: Solanum tuberosum
Source: MapMan bin assignment (Mercator4 v7, UniTato)

Genes assigned to this bin (1):
- Soltu.DM.03G021970

Identifier: 22.2.3.2.3
Parent bin: Vesicle trafficking > retrograde trafficking > vesicle tethering > DSL1 tethering complex
